L-histidine biosynthesis in Vibrio genomosp. F10

Class: Amino-acid biosynthesis. Proteins placed by automatic annotation (unreviewed entries).

Sub-pathway: L-histidine from 5-phospho-alpha-D-ribose 1-diphosphate
Step 1 of 9: ATP phosphoribosyltransferase (EC 2.4.2.17). Genes: hisG (A6E14_07235, A0A1B9R0U7)
  1-(5-phospho-beta-D-ribosyl)-ATP + diphosphate = 5-phospho-alpha-D-ribose 1-diphosphate + ATP [RHEA:18473]
Step 3 of 9: phosphoribosyl-AMP cyclohydrolase (EC 3.5.4.19); phosphoribosyl-ATP diphosphatase (EC 3.6.1.31). Genes: hisI (A6E14_07200, A0A1B9R1C4)
  1-(5-phospho-beta-D-ribosyl)-5'-AMP + H2O = 1-(5-phospho-beta-D-ribosyl)-5-[(5-phospho-beta-D-ribosylamino)methylideneamino]imidazole-4-carboxamide [RHEA:20049]
  1-(5-phospho-beta-D-ribosyl)-ATP + H2O = 1-(5-phospho-beta-D-ribosyl)-5'-AMP + diphosphate + H(+) [RHEA:22828]
Step 4 of 9: 1-(5-phosphoribosyl)-5-[(5-phosphoribosylamino)methylideneamino]imidazole-4-carboxamide isomerase (EC 5.3.1.16). Genes: hisA (A6E14_07210, A0A1B9R0Q0)
  1-(5-phospho-beta-D-ribosyl)-5-[(5-phospho-beta-D-ribosylamino)methylideneamino]imidazole-4-carboxamide = 5-[(5-phospho-1-deoxy-D-ribulos-1-ylimino)methylamino]-1-(5-phospho-beta-D-ribosyl)imidazole-4-carboxamide [RHEA:15469]
Step 5 of 9: imidazole glycerol-phosphate synthase (EC 4.3.2.10). Genes: hisF (A6E14_07205, A0A1B9R0X8)
  5-[(5-phospho-1-deoxy-D-ribulos-1-ylimino)methylamino]-1-(5-phospho-beta-D-ribosyl)imidazole-4-carboxamide + L-glutamine = D-erythro-1-(imidazol-4-yl)glycerol 3-phosphate + 5-amino-1-(5-phospho-beta-D-ribosyl)imidazole-4-carboxamide + L-glutamate + H(+) [RHEA:24793]
Step 5 of 9: imidazole glycerol-phosphate synthase (EC 4.3.2.10); glutaminase (EC 3.5.1.2). Genes: hisH (A6E14_07215, A0A1B9R0L5)
  5-[(5-phospho-1-deoxy-D-ribulos-1-ylimino)methylamino]-1-(5-phospho-beta-D-ribosyl)imidazole-4-carboxamide + L-glutamine = D-erythro-1-(imidazol-4-yl)glycerol 3-phosphate + 5-amino-1-(5-phospho-beta-D-ribosyl)imidazole-4-carboxamide + L-glutamate + H(+) [RHEA:24793]
  L-glutamine + H2O = L-glutamate + NH4(+) [RHEA:15889]
Step 6 of 9: imidazoleglycerol-phosphate dehydratase (EC 4.2.1.19); histidinol-phosphatase (EC 3.1.3.15). Genes: hisB (A6E14_07220, A0A1B9R0Z7)
  D-erythro-1-(imidazol-4-yl)glycerol 3-phosphate = 3-(imidazol-4-yl)-2-oxopropyl phosphate + H2O [RHEA:11040]
  L-histidinol phosphate + H2O = L-histidinol + phosphate [RHEA:14465]
Step 7 of 9: histidinol-phosphate transaminase (EC 2.6.1.9). Genes: hisC (A6E14_07225, A0A1B9R0L9)
  L-histidinol phosphate + 2-oxoglutarate = 3-(imidazol-4-yl)-2-oxopropyl phosphate + L-glutamate [RHEA:23744]
Step 9 of 9: histidinol dehydrogenase (EC 1.1.1.23). Genes: hisD (A6E14_07230, A0A1B9R0Q7)
  L-histidinol + 2 NAD(+) + H2O = L-histidine + 2 NADH + 3 H(+) [RHEA:20641]
